KDO(2)-lipid A biosynthesis in Zhengella mangrovi

Class: Glycolipid biosynthesis. Proteins placed by automatic annotation (unreviewed entries).

Other members. Genes: CSC94_07135 (A0A2G1QPQ7), acpP (CSC94_06250, A0A2G1QRY6)
